# Acidovorax avenae subsp. avenae MD5

Carbohydrate-active enzymes of this genome, by CAZy family (locus or protein name [GenBank protein]).
Taxonomy ID: 80870
Lineage: cellular organisms; Bacteria; Pseudomonadati; Pseudomonadota; Betaproteobacteria; Burkholderiales; Comamonadaceae; Paracidovorax; Paracidovorax avenae
Glycoside Hydrolases (GH) in 30 proteins; GlycosylTransferases (GT) in 31 proteins; Polysaccharide Lyases (PL) in 2 proteins; Carbohydrate Esterases (CE) in 3 proteins; Carbohydrate-Binding Modules (CBM) in 12 proteins

GH3
  C8246_08970 [AVS91884.1]
GH5+CBM2
  C8246_24010 [AVS94289.1]
GH13
  C8246_23610 (TreS) [AVS94223.1]
  C8246_23615 [AVS94806.1]
GH15
  C8246_18880 [AVS94733.1]
GH18
  C8246_22725 [AVS94082.1]
GH19
  C8246_14230 [AVS92763.1]
GH23
  C8246_21435 [AVS93872.1]
  C8246_08235 [AVS91769.1]
  C8246_02970 [AVS90973.1]
  C8246_18920 [AVS93490.1]
  C8246_12710 [AVS92506.1]
GH23+CBM50
  C8246_01815 [AVS90797.1]
GH24
  C8246_21875 [AVS93948.1]
GH30
  C8246_18385 [AVS94723.1]
GH73
  C8246_17610 (FlgJ) [AVS93288.1]
GH97
  C8246_03740 [AVS91089.1]
GH103
  C8246_24335 (MltB) [AVS94330.1]
  C8246_04345 [AVS91174.1]
GH135
  C8246_09915 [AVS92036.1]
  C8246_09910 [AVS92035.1]
GH166+CE21
  C8246_09875 [AVS92031.1]
GH186
  C8246_14505 [AVS92809.1]
GHnc
  C8246_12445 [AVS92462.1]
  C8246_09320 [AVS91946.1]
  C8246_05230 (MltG) [AVS91306.1]
GT1
  C8246_16160 [AVS93066.1]
GT2
  C8246_08490 [AVS91808.1]
  C8246_14770 [AVS92853.1]
  C8246_12015 [AVS92389.1]
  C8246_13795 [AVS92689.1]
  C8246_19235 (fragment) [AVS93547.1]
  C8246_19385 [AVS93571.1]
  C8246_08085 [AVS94540.1]
GT2+GTnc
  C8246_19230 [AVS93546.1]
GT4
  C8246_10285 (fragment) [AVS92101.1]
  C8246_08920 [AVS91878.1]
  C8246_10310 [AVS92105.1]
  C8246_13800 [AVS92690.1]
  C8246_09900 [AVS94570.1]
  C8246_10300 [AVS92104.1]
GT4+GT2
  C8246_10270 [AVS92099.1]
GT19
  C8246_05490 (LpxB) [AVS91343.1]
GT20
  C8246_18875 (OtsA) [AVS93485.1]
  C8246_23850 [AVS94260.1]
GT28
  C8246_11150 (MurG) [AVS92242.1]
GT30
  C8246_02365 [AVS90884.1]
GT51
  C8246_11060 (MtgA) [AVS92227.1]
  C8246_23245 (PbpC) [AVS94801.1]
  C8246_10120 [AVS92073.1]
GT84+GH189+GH94
  C8246_04955 [AVS91266.1]
GT119
  C8246_11155 (FtsW) [AVS92243.1]
  C8246_11030 [AVS92221.1]
GT121
  C8246_13805 [AVS92691.1]
GTnc
  C8246_13810 [AVS94633.1]
PL1
  C8246_22780 [AVS94092.1]
PL3
  C8246_12815 [AVS92524.1]
CE4
  C8246_09505 (PuuE) [AVS91974.1]
CE11
  C8246_11120 [AVS92236.1]
CBM18
  C8246_03095 [AVS90989.1]
CBM48+GH13
  C8246_02915 (GlgX) [AVS90969.1]
  C8246_23620 [AVS94224.1]
CBM50
  C8246_16030 [AVS93041.1]
  C8246_19095 [AVS93520.1]
  C8246_07740 [AVS91692.1]
CBM63+CBM2
  C8246_05135 [AVS91290.1]
CBM108+CBM32
  C8246_02080 [AVS90835.1]